MapMan bin: Photosynthesis > photophosphorylation > photosystem I > assembly and maintenance > assembly factor (Y3IP1)
Species: Setaria italica
Database: MapMan bin assignment (PLAZA 5.0)
Identifier: 1.1.4.3.6
Parent bin: Photosynthesis > photophosphorylation > photosystem I > assembly and maintenance

Genes assigned to this bin (1):
- Seita.5G348300
